Iron-sulfur cluster biosynthesis in Thiogranum longum

Class: Cofactor biosynthesis. Proteins placed by automatic annotation (unreviewed entries).

Member: cysteine desulfurase (EC 2.8.1.7). Genes: iscS (DFR30_0701, A0A4R1HA89)
  (sulfur carrier)-H + L-cysteine = (sulfur carrier)-SH + L-alanine [RHEA:43892]
